Pathway: ABC transporters - Xiphophorus hellerii (green swordtail)
KEGG pathway xhe02010
Organism: Xiphophorus hellerii (green swordtail) (Eukaryotes > Animals > Fishes > other Teleostei)
Derived from the reference map by orthology, which does not show that the pathway is active here.
Class: Environmental Information Processing > Membrane transport

Genes
  cftr (116709457): cystic fibrosis transmembrane conductance regulator [K05031; EC 5.6.1.6]
  abcc8 (116734241): ATP-binding cassette subfamily C (CFTR/MRP) member 8 [K05032]
  abcc9 (116736867): ATP-binding cassette subfamily C (CFTR/MRP) member 9 [K05033]
  116719324: phospholipid-transporting ATPase ABCA1-like isoform X1 [K05641]
  abca2 (116729158): ATP-binding cassette sub-family A member 2 isoform X1 [K05642]
  abca3b (116735835): ATP-binding cassette, subfamily A (ABC1), member 3 [K05643]
  abca12 (116722723): ATP-binding cassette, subfamily A (ABC1), member 12 [K05646]
  abca5 (116727214): ATP-binding cassette, subfamily A (ABC1), member 5 [K05648]
  tap1 (116717209): ATP-binding cassette, subfamily B (MDR/TAP), member 2 [K05653; EC 7.4.2.14]
  abcb8 (116721242): ATP-binding cassette, subfamily B (MDR/TAP), member 8 [K05655]
  abcb9 (116730210): ATP-binding cassette sub-family B member 9 [K05656]
  abcb10 (116718728): ATP-binding cassette, subfamily B (MDR/TAP), member 10 [K05657]
  abcb4 (116717008): ATP-dependent translocase ABCB1-like [K05658; EC 7.6.2.2]
  abcb6a (116715889): ATP-binding cassette, subfamily B (MDR/TAP), member 6 [K05661]
  abcb7 (116714277): ATP-binding cassette, subfamily B (MDR/TAP), member 7 [K05662]
  abcb11b (116715815): ATP-binding cassette, subfamily B (MDR/TAP), member 11 [K05664]
  abcc3 (116726876): ATP-binding cassette, subfamily C (CFTR/MRP), member 3 [K05667]
  116714074: ATP-binding cassette, subfamily C (CFTR/MRP), member 5 [K05668]
  abcc5 (116737630): ATP-binding cassette, subfamily C (CFTR/MRP), member 5 [K05668]
  abcc12 (116718839): ATP-binding cassette, subfamily C (CFTR/MRP), member 12 [K05672]
  116723520: multidrug resistance-associated protein 4-like isoform X1 [K05673]
  abcc10 (116720222): ATP-binding cassette, subfamily C (CFTR/MRP), member 10 [K05674]
  abcd1 (116722896): ATP-binding cassette, subfamily D (ALD), member 1 [K05675; EC 7.6.2.4]
  abcd2 (116736363): ATP-binding cassette, subfamily D (ALD), member 2 [K05676; EC 7.6.2.4]
  abcd3a (116712283): ATP-binding cassette, subfamily D (ALD), member 3 [K05677; EC 7.6.2.4]
  abcd4 (116734258): ATP-binding cassette sub-family D member 4 isoform X1 [K05678; EC 7.6.2.8]
  abcg1 (116737668): ATP-binding cassette, subfamily G (WHITE), member 1 [K05679]
  abcg4a (116728129): ATP-binding cassette, subfamily G (WHITE), member 4 [K05680]
  116737587: ATP-binding cassette, subfamily G (WHITE), member 4 [K05680]
  abcg2b (116719413): broad substrate specificity ATP-binding cassette transporter ABCG2-like isoform X1 [K05681]
  abcg2d (116720359): broad substrate specificity ATP-binding cassette transporter ABCG2-like [K05681]
  116732581: broad substrate specificity ATP-binding cassette transporter ABCG2-like isoform X1 [K05681]
  116733424: broad substrate specificity ATP-binding cassette transporter ABCG2-like isoform X1 [K05681]
  abcg5 (116713556): ATP-binding cassette, subfamily G (WHITE), member 5 (sterolin 1) [K05683]
  abcg8 (116713554): ATP-binding cassette, subfamily G (WHITE), member 8 (sterolin 2) [K05684]
